(R)-pantothenate biosynthesis in Bacillus infantis NRRL B-14911

Class: Cofactor biosynthesis. Proteins placed by automatic annotation (unreviewed entries).

Sub-pathway: (R)-pantoate from 3-methyl-2-oxobutanoate
Step 1 of 2: 3-methyl-2-oxobutanoate hydroxymethyltransferase (EC 2.1.2.11). Genes: panB (N288_16895, U5LF16)
  (6R)-5,10-methylene-5,6,7,8-tetrahydrofolate + 3-methyl-2-oxobutanoate + H2O = 2-dehydropantoate + (6S)-5,6,7,8-tetrahydrofolate [RHEA:11824]
Step 2 of 2: 2-dehydropantoate 2-reductase (EC 1.1.1.169). Genes: N288_09125 (U5LAL4), N288_12605 (U5LCJ8)
  (R)-pantoate + NADP(+) = 2-dehydropantoate + NADPH + H(+) [RHEA:16233]

Sub-pathway: beta-alanine from L-aspartate
Step 1 of 1: aspartate 1-decarboxylase (EC 4.1.1.11). Genes: panD (N288_16885, U5LBR0)
  L-aspartate + H(+) = beta-alanine + CO2 [RHEA:19497]

Sub-pathway: (R)-pantothenate from (R)-pantoate and beta-alanine
Step 1 of 1: pantoate--beta-alanine ligase (AMP-forming) (EC 6.3.2.1). Genes: panC (N288_16890, U5LCV2)
  (R)-pantoate + beta-alanine + ATP = (R)-pantothenate + AMP + diphosphate + H(+) [RHEA:10912]
